# NP+001164067
Organism: Rattus norvegicus (translated from human by orthology)
Evidence: text mining, prediction, high-throughput screens or automatic expansion of pathway diagrams; not curated as such by hand
Identifier: NP_001164067

Text-mined or predicted regulation:
- Phosphorylation at Ser483 by Birc6 [Sparser; PMID 28520795]